Glycerol degradation via glycerol kinase pathway in Halorhabdus utahensis DSM 12940

Class: Polyol metabolism. Proteins placed by automatic annotation (unreviewed entries).

Sub-pathway: sn-glycerol 3-phosphate from glycerol
Step 1 of 1: glycerol kinase (EC 2.7.1.30). Genes: glpK (Huta_1472, C7NNX3)
  glycerol + ATP = sn-glycerol 3-phosphate + ADP + H(+) [RHEA:21644]

Sub-pathway: glycerone phosphate from sn-glycerol 3-phosphate (anaerobic route)
Step 1 of 1: glycerol-3-phosphate dehydrogenase (EC 1.1.5.3). Genes: Huta_1471 (C7NNX2)
  a quinone + sn-glycerol 3-phosphate = dihydroxyacetone phosphate + a quinol [RHEA:18977]
